L-histidine biosynthesis in Methanosphaera cuniculi

Class: Amino-acid biosynthesis. Proteins placed by automatic annotation (unreviewed entries).

Sub-pathway: L-histidine from 5-phospho-alpha-D-ribose 1-diphosphate
Step 1 of 9: ATP phosphoribosyltransferase (EC 2.4.2.17). Genes: hisG (ASJ82_00170, A0A2A2HCY7)
  1-(5-phospho-beta-D-ribosyl)-ATP + diphosphate = 5-phospho-alpha-D-ribose 1-diphosphate + ATP [RHEA:18473]
Step 2 of 9: phosphoribosyl-ATP diphosphatase (EC 3.6.1.31). Genes: hisE (ASJ82_04820, A0A2A2HB53)
  1-(5-phospho-beta-D-ribosyl)-ATP + H2O = 1-(5-phospho-beta-D-ribosyl)-5'-AMP + diphosphate + H(+) [RHEA:22828]
Step 3 of 9: phosphoribosyl-AMP cyclohydrolase (EC 3.5.4.19). Genes: hisI (ASJ82_00900, A0A2A2HEC9)
  1-(5-phospho-beta-D-ribosyl)-5'-AMP + H2O = 1-(5-phospho-beta-D-ribosyl)-5-[(5-phospho-beta-D-ribosylamino)methylideneamino]imidazole-4-carboxamide [RHEA:20049]
Step 4 of 9: 1-(5-phosphoribosyl)-5-[(5-phosphoribosylamino)methylideneamino]imidazole-4-carboxamide isomerase (EC 5.3.1.16). Genes: hisA (ASJ82_06645, A0A2A2HF48)
  1-(5-phospho-beta-D-ribosyl)-5-[(5-phospho-beta-D-ribosylamino)methylideneamino]imidazole-4-carboxamide = 5-[(5-phospho-1-deoxy-D-ribulos-1-ylimino)methylamino]-1-(5-phospho-beta-D-ribosyl)imidazole-4-carboxamide [RHEA:15469]
Step 5 of 9: imidazole glycerol-phosphate synthase (EC 4.3.2.10). Genes: hisF (ASJ82_03770, A0A2A2HGA9)
  5-[(5-phospho-1-deoxy-D-ribulos-1-ylimino)methylamino]-1-(5-phospho-beta-D-ribosyl)imidazole-4-carboxamide + L-glutamine = D-erythro-1-(imidazol-4-yl)glycerol 3-phosphate + 5-amino-1-(5-phospho-beta-D-ribosyl)imidazole-4-carboxamide + L-glutamate + H(+) [RHEA:24793]
Step 5 of 9: imidazole glycerol-phosphate synthase (EC 4.3.2.10); glutaminase (EC 3.5.1.2). Genes: hisH (ASJ82_03405, A0A2A2HG24)
  5-[(5-phospho-1-deoxy-D-ribulos-1-ylimino)methylamino]-1-(5-phospho-beta-D-ribosyl)imidazole-4-carboxamide + L-glutamine = D-erythro-1-(imidazol-4-yl)glycerol 3-phosphate + 5-amino-1-(5-phospho-beta-D-ribosyl)imidazole-4-carboxamide + L-glutamate + H(+) [RHEA:24793]
  L-glutamine + H2O = L-glutamate + NH4(+) [RHEA:15889]
Step 6 of 9: imidazoleglycerol-phosphate dehydratase (EC 4.2.1.19). Genes: hisB (ASJ82_00210, A0A2A2HDD8)
  D-erythro-1-(imidazol-4-yl)glycerol 3-phosphate = 3-(imidazol-4-yl)-2-oxopropyl phosphate + H2O [RHEA:11040]
Step 7 of 9: histidinol-phosphate transaminase (EC 2.6.1.9). Genes: hisC (ASJ82_05815, A0A2A2HCS9)
  L-histidinol phosphate + 2-oxoglutarate = 3-(imidazol-4-yl)-2-oxopropyl phosphate + L-glutamate [RHEA:23744]
Step 9 of 9: histidinol dehydrogenase (EC 1.1.1.23). Genes: hisD (ASJ82_00355, A0A2A2HDP1)
  L-histidinol + 2 NAD(+) + H2O = L-histidine + 2 NADH + 3 H(+) [RHEA:20641]
